One subsystem of EMBL GEMs Mediterranea massiliensis Marseille P2645, a genome-scale metabolic model of Mediterranea massiliensis Marseille P2645: 4 reactions and 5 genes.
The model file names no subsystems; reactions are grouped by the subsystem or pathway that their identifiers have in BiGG, VMH, KEGG or MetaCyc, so a group may be only a fragment of its pathway.

1. Malic enzyme (NADP), EC 1.1.1.40
   L-Malate + NADP+ => CO2 + NADPH + Pyruvate  (cytosol)
   Genes: BQ7483_RS06455 [WP_072545283_1]

2. Inorganic diphosphatase, EC 3.6.1.1
   H2O + Diphosphate => H+ + 2 Phosphate  (cytosol)
   Genes: surE [WP_072544514_1] or BQ7483_RS06035 [WP_072545226_1] or mazG [WP_072545251_1]

3. Inorganic triphosphatase, EC 3.6.1.25
   H2O + Inorganic triphosphate => H+ + Phosphate + Diphosphate  (cytosol)
   Genes: surE [WP_072544514_1] or BQ7483_RS06035 [WP_072545226_1]

4. Phosphoenolpyruvate carboxykinase, EC 4.1.1.49
   ATP + Oxaloacetate => ADP + CO2 + Phosphoenolpyruvate  (cytosol)
   Genes: pckA [WP_022020228_1]

Subsystem: Anaplerotic Reactions